Organism: Agrobacterium tomkonis CFBP 6623. Proteins placed by automatic annotation (unreviewed entries).

Sub-pathway: AMP from ADP
Step 1 of 1: adenylate kinase (EC 2.7.4.3). Genes: adk (AGR3A_Cc170234, A0A1S7NXQ2)
  AMP + ATP = 2 ADP [RHEA:12973]

Sub-pathway: AMP from adenine
Step 1 of 1: adenine phosphoribosyltransferase (EC 2.4.2.7). Genes: apt (AGR3A_Cc150078, A0A1S7NRF4)
  AMP + diphosphate = 5-phospho-alpha-D-ribose 1-diphosphate + adenine [RHEA:16609]

Pathway: AMP biosynthesis via salvage pathway (purine metabolism) in Agrobacterium tomkonis CFBP 6623.
